Organism: Petunia axillaris
Source: MapMan bin assignment (PLAZA 5.0)

Kinase (1):
Peaxi162Scf00111g01334

MapMan bin: Coenzyme metabolism > phylloquinone biosynthesis > salvage phytyl-diphosphate biosynthesis
Identifier: 7.14.1
Parent bin: Coenzyme metabolism > phylloquinone biosynthesis
Child terms with annotated genes: Coenzyme metabolism > phylloquinone biosynthesis > salvage phytyl-diphosphate biosynthesis > phytyl-phosphate kinase (VTE6) (1)
